PRDM10: predicted functional interactions
Reactome functional interaction network. Organism: Homo sapiens.

PRDM10 has a predicted functional interaction (classifier score) with ABT1 (0.91), FOXK2 (0.91), KAT6A (0.88), KMT2A (0.90), KMT2C (0.90), MGA (0.88), NFRKB (0.88), NPAT (0.88), ZNF292 (0.88).